4 hydroxyphenylacetate catabolism in Arenibacter certesii DSM 19833
Subsystem of EMBL GEMs Arenibacter certesii DSM 19833, a genome-scale metabolic model of Arenibacter certesii DSM 19833. It holds 7 reactions and 4 genes.
The model file names no subsystems; reactions are grouped by the subsystem or pathway that their identifiers have in BiGG, VMH, KEGG or MetaCyc, so a group may be only a fragment of its pathway.

- FADH2 + O2 + 4-Hydroxyphenylacetate -> FAD + H2O + 3-4-Dihydroxyphenylacetate in the cytosol. 4 hydroxyphenylacetate 3 monooxygenase FADH2 (EC 1.14.14.9), no gene assigned.
- O2 + 3-4-Dihydroxyphenylacetate -> H+ + 2-Hydroxy-5-carboxymethylmuconate-Semialdehyde in the cytosol. 3 4 dihydroxyphenylacetate 2 3 dioxygenase (EC 1.13.11.15), encoded by WP_026813301.1.
- H2O + NAD+ + 2-Hydroxy-5-carboxymethylmuconate-Semialdehyde -> 2 H+ + NADH + 5-Carboxymethyl-2-hydroxymuconate in the cytosol. 4 carboxy 2 hydroxymuconate 6 semialdehyde dehydrogenase (EC 1.2.1.60), encoded by WP_034235895.1.
- 5-Carboxymethyl-2-hydroxymuconate -> 5-Carboxy-2-oxohept-3-enedioate in the cytosol. 5 carboxymethyl 2 hydroxymuconate delta isomerase (EC 5.3.3.10), encoded by WP_051315790.1.
- H+ + 5-Carboxy-2-oxohept-3-enedioate -> CO2 + 2-Hydroxyhepta-2-4-dienedioate in the cytosol. 5 carboxy 2 oxohept 3 enedioate decarboxylation, encoded by WP_026812339.1.
- H2O + 2-Hydroxyhepta-2-4-dienedioate -> 4-Hydroxy-2-ketopimelate in the cytosol. 2hh24dd hydratase, no gene assigned.
- 4-Hydroxy-2-ketopimelate -> Pyruvate + Succinic semialdehyde in the cytosol. 4h2kpi Lyase (EC 4.1.2.52), no gene assigned.